Organism: Flavobacterium agri. Proteins placed by automatic annotation (unreviewed entries).

Sub-pathway: L-isoleucine from 2-oxobutanoate
Step 4 of 4: branched-chain-amino-acid transaminase (EC 2.6.1.42). Genes: HZF10_00815 (A0A7Y8XYT2)
  L-valine + 2-oxoglutarate = 3-methyl-2-oxobutanoate + L-glutamate [RHEA:24813]
  L-leucine + 2-oxoglutarate = 4-methyl-2-oxopentanoate + L-glutamate [RHEA:18321]
  L-isoleucine + 2-oxoglutarate = (S)-3-methyl-2-oxopentanoate + L-glutamate [RHEA:24801]

Pathway: L-isoleucine biosynthesis (amino-acid biosynthesis) in Flavobacterium agri.
